Pectin degradation in Natronospirillum operosum

Class: Glycan metabolism. Proteins placed by automatic annotation (unreviewed entries).

Sub-pathway: 2-dehydro-3-deoxy-D-gluconate from pectin
Step 4 of 5: 5-dehydro-4-deoxy-D-glucuronate isomerase (EC 5.3.1.17). Genes: kduI (E4656_10670, A0A4Z0W917)
  5-dehydro-4-deoxy-D-glucuronate = 3-deoxy-D-glycero-2,5-hexodiulosonate [RHEA:23896]
